AGORA2 Sediminibacterium salmoneum NBRC 103935: Folate metabolism
Organism: Sediminibacterium salmoneum NBRC 103935
19 reactions and 13 genes.

reaction | equation | compartment | EC | gene rule | PMID
ADCS: 4-amino-4-deoxychorismate synthase | chorismate + L-glutamine -> 4-amino-4-deoxychorismate + L-glutamate | cytosol | 2.6.1.85 | P767_RS0103370 or P767_RS0103370 or P767_RS0113695 | -
ADCL: 4-aminobenzoate synthase | 4-amino-4-deoxychorismate -> 4-Aminobenzoate + proton + Pyruvate | cytosol | 4.1.3.38 | P767_RS0107385 | -
DHPS: dihydropteroate synthase | 2-Amino-4-hydroxy-6-hydroxymethyl-7,8-dihydropteridine + 4-Aminobenzoate -> Dihydropteroate + Water | cytosol | 2.5.1.15 | P767_RS0104635 | -
DHFS: dihydrofolate synthase | ATP + Dihydropteroate + L-glutamate -> ADP + 7,8-Dihydrofolate + proton + hydrogenphosphate | cytosol | 6.3.2.12 | P767_RS0105725 and P767_RS0105725 | -
DHFOR2: dihydrofolate reductase | 7,8-Dihydrofolate + Nicotinamide adenine dinucleotide phosphate <-> Folate + Nicotinamide adenine dinucleotide phosphate - reduced | cytosol | 1.5.1.3 | P767_RS0100870 | -
DHFR: Dihydrofolate Reductase | 7,8-Dihydrofolate + proton + Nicotinamide adenine dinucleotide phosphate - reduced <-> Nicotinamide adenine dinucleotide phosphate + 5,6,7,8-Tetrahydrofolate | cytosol | 1.5.1.3 | P767_RS0100870 | -
FPGS_tm: TetrahydrofolateL-glutamate gamma-ligase (ADP-forming) | ATP + L-glutamate + 5,6,7,8-Tetrahydrofolate -> ADP + proton + hydrogenphosphate + Tetrahydrofolyl-[Glu](2) | cytosol | 6.3.2.17 | P767_RS0105725 and P767_RS0105725 | -
FOLD3: dihydropteroate synthase | 2-Amino-4-hydroxy-6-hydroxymethyl-7,8-dihydropteridine diphosphate + 4-Aminobenzoate -> Dihydropteroate + Diphosphate | cytosol | 2.5.1.15 | P767_RS0104635 | -
FPGS7: Folylpolyglutamate Synthetase (10Fthf) | 10-Formyltetrahydrofolate + ATP + 4 L-glutamate -> 10-formyltetrahydrofolate-[Glu](5) + ADP + 3 Water + proton + hydrogenphosphate | cytosol | 6.3.2.17 | P767_RS0105725 and P767_RS0105725 | -
AKP1: alkaline phosphatase (Dihydroneopterin) | 7,8-dihydroneopterin 3-triphosphate(4-) + 3 Water -> Dihydroneopterin + 2 proton + 3 hydrogenphosphate | cytosol | 3.1.3.1 | P767_RS0103205 | -
FTHFCL: 5-Formethyltetrahydrofolate Cyclo-Ligase | 5-formyltetrahydrofolate(2-) + ATP -> ADP + 5,10-Methenyltetrahydrofolate + hydrogenphosphate | cytosol | 6.3.3.2 | P767_RS0104805 | -
MTHFC: Methenyltetrahydrofolate Cyclohydrolase | Water + 5,10-Methenyltetrahydrofolate <-> 10-Formyltetrahydrofolate + proton | cytosol | 3.5.4.9 | P767_RS0114495 and P767_RS0114495 | -
MTHFD: Methylenetetrahydrofolate Dehydrogenase (NADP) | 5,10-Methylenetetrahydrofolate + Nicotinamide adenine dinucleotide phosphate <-> 5,10-Methenyltetrahydrofolate + Nicotinamide adenine dinucleotide phosphate - reduced | cytosol | 1.5.1.5 | P767_RS0114495 and P767_RS0114495 | -
HPPK: 2-amino-4-hydroxy-6-hydroxymethyldihydropteridine diphosphokinase | 2-Amino-4-hydroxy-6-hydroxymethyl-7,8-dihydropteridine + ATP -> 2-Amino-4-hydroxy-6-hydroxymethyl-7,8-dihydropteridine diphosphate + AMP + proton | cytosol | 2.7.6.3 | P767_RS0102915 or P767_RS0102920 | -
METFR: methylenetetrahydrofolate reductase NADPH2 | 5-Methyltetrahydrofolate + Nicotinamide adenine dinucleotide phosphate <-> 2 proton + 5,10-Methylenetetrahydrofolate + Nicotinamide adenine dinucleotide phosphate - reduced | cytosol | 1.5.1.20 | P767_RS0111700 | -
r0120: GTP 7, 8-8, 9-Dihydrolase | GTP + Water -> Formamidopyrimidine nucleoside triphosphate | cytosol | 3.5.4.16 | P767_RS0107335 | -
r0775: Formamidopyrimidine Nucleoside Triphosphate 7, 8-8, 9-Dihydrolase | Formamidopyrimidine nucleoside triphosphate + Water -> 2,5-Diaminopyrimidine nucleoside triphosphate + Formate + proton | cytosol | 3.5.4.16 | P767_RS0107335 | -
r0777: GTP 7, 8-8, 9-Dihydrolase | 2,5-Diaminopyrimidine nucleoside triphosphate -> 2,5-Diamino-6-(5-triphosphoryl-3,4-trihydroxy-2-oxopentyl)- amino-4-oxopyrimidine | cytosol | 3.5.4.16 | P767_RS0107335 | -
r0708: 2-Amino-4-Hydroxy-6- (Erythro-1, 2, 3-Trihydroxypropyl) Dihydropteridine Triphosphate 7, 8-8, 9-Dihydrolase | 7,8-dihydroneopterin 3-triphosphate(4-) + Water -> 2,5-Diamino-6-(5-triphosphoryl-3,4-trihydroxy-2-oxopentyl)- amino-4-oxopyrimidine | cytosol | 3.5.4.16 | P767_RS0107335 | -